Glutathione metabolism in Terrisporobacter othiniensis

Class: Sulfur metabolism. Proteins placed by automatic annotation (unreviewed entries).

Member: gamma-glutamyltransferase (EC 2.3.2.2); glutathione gamma-glutamate hydrolase (EC 3.4.19.13). Genes: QX51_11940 (A0A0B3VV44)
  an N-terminal (5-L-glutamyl)-[peptide] + an alpha-amino acid = 5-L-glutamyl amino acid + an N-terminal L-alpha-aminoacyl-[peptide] [RHEA:23904]
  glutathione + H2O = L-cysteinylglycine + L-glutamate [RHEA:28807]
  an S-substituted glutathione + H2O = an S-substituted L-cysteinylglycine + L-glutamate [RHEA:59468]
Member: glutathione gamma-glutamate hydrolase (EC 3.4.19.13); gamma-glutamyltransferase (EC 2.3.2.2). Genes: QX51_18485 (A0A0B3VSF8)
  an S-substituted glutathione + H2O = an S-substituted L-cysteinylglycine + L-glutamate [RHEA:59468]
  an N-terminal (5-L-glutamyl)-[peptide] + an alpha-amino acid = 5-L-glutamyl amino acid + an N-terminal L-alpha-aminoacyl-[peptide] [RHEA:23904]
  glutathione + H2O = L-cysteinylglycine + L-glutamate [RHEA:28807]
